One subsystem of Gut microbiome atlas model msp_1091, a genome-scale metabolic model of unclassified Evtepia (metagenomic species pangenome msp_1091): 8 reactions.
The model file names no subsystems; reactions are grouped by the subsystem or pathway that their identifiers have in BiGG, VMH, KEGG or MetaCyc, so a group may be only a fragment of its pathway.

1. Acetoacetyl-CoA hydrolase, EC 3.1.2.11
   H2O + Acetoacetyl-CoA → CoA + H+ + Acetoacetate  (cytosol)

2. 4-Hydroxybutanoate:NAD+ oxidoreductase, EC 1.1.1.61
   NADH + H+ + 4-Oxobutanoate → NAD + 4-Hydroxybutanoate  (cytosol)

3. acetyl-CoA: 4-hydroxybutanoate CoA transferase, EC 2.8.3.-
   Acetyl-CoA + 4-Hydroxybutanoate ⇌ Acetate + 4-Hydroxybutyryl-CoA  (cytosol)

4. 4-hydroxybutyryl-CoA dehydratase, EC 4.2.1.120
   4-Hydroxybutyryl-CoA ⇌ H2O + 3-Butenoyl-CoA  (cytosol)

5. Vinylacetyl-CoA delta3-delta2-isomerase, EC 5.3.3.3
   3-Butenoyl-CoA ⇌ Crotonyl-CoA  (cytosol)

6. rxn02527, EC 1.1.1.-
   NADH + H+ + Butanal → NAD + n-Butanol  (cytosol)

7. rxn02528, EC 1.1.1.-
   NADPH + H+ + Butanal ⇌ NADP + n-Butanol  (cytosol)

8. 3-Butyn-1-al:NAD+ oxidoreductase, EC 1.2.1.3
   H2O + NAD + 3-Butyn-1-al → NADH + 2 H+ + 3-Butynoate  (cytosol)

Subsystem: Butanoate metabolism